Biotin metabolism in Bacillus subtilis ERR2221132
Subsystem of AGORA2 Bacillus subtilis ERR2221132, a genome-scale metabolic model of Bacillus subtilis ERR2221132, version 2.01. It holds 5 reactions and 7 genes.

reaction | equation | compartment | EC | gene rule | PMID
AOXSr: 8-amino-7-oxononanoate synthase | L-alanine + proton + Pimeloyl-CoA ⇌ 8-Amino-7-oxononanoate + Carbon dioxide + Coenzyme A | cytosol | 2.3.1.47 | ERR2221132.contigs.RAST.CDS.3653 | -
AMAOTr: adenosylmethionine-8-amino-7-oxononanoate transaminase | 8-Amino-7-oxononanoate + S-Adenosyl-L-methionine ⇌ S-Adenosyl-4-methylthio-2-oxobutanoate + 7,8-Diaminononanoate | cytosol | 2.6.1.62 | ERR2221132.contigs.RAST.CDS.3654 | -
DBTS: dethiobiotin synthase | ATP + Carbon dioxide + 7,8-Diaminononanoate → ADP + Dethiobiotin + 3 proton + hydrogenphosphate | cytosol | 6.3.3.3 | ERR2221132.contigs.RAST.CDS.3652 | -
BTS4: Biotin synthase | S-Adenosyl-L-methionine + Dethiobiotin + Sulfur → Biotin + 5-Deoxyadenosine + proton + L-methionine | cytosol | 2.8.1.6 | ERR2221132.contigs.RAST.CDS.3651 | -
BTNCLi: biotin-carboxyl-carrier-protein:carbon-dioxide ligase (ADP-forming) | Holocarboxylase (biotin covalent bound to Lys residue of apoC) + ATP + Bicarbonate → ADP + Carboxybiotin-carboxyl-carrier protein + proton + hydrogenphosphate | cytosol | - | ERR2221132.contigs.RAST.CDS.3072 and unknown gene and ERR2221132.contigs.RAST.CDS.3073 and ERR2221132.contigs.RAST.CDS.2870 | -